Organism: Sapayoa aenigma. Proteins placed by automatic annotation (unreviewed entries).

Sub-pathway: AMP from IMP
Step 2 of 2: adenylosuccinate lyase (EC 4.3.2.2). Genes: Adsl (SAPAEN_R02675, A0A7K7TES7)
  N(6)-(1,2-dicarboxyethyl)-AMP = fumarate + AMP [RHEA:16853]
  (2S)-2-[5-amino-1-(5-phospho-beta-D-ribosyl)imidazole-4-carboxamido]succinate = 5-amino-1-(5-phospho-beta-D-ribosyl)imidazole-4-carboxamide + fumarate [RHEA:23920]

Pathway: AMP biosynthesis via de novo pathway (purine metabolism) in Sapayoa aenigma.
